# Protein homeostasis > ubiquitin-proteasome system > ubiquitin-fold protein conjugation > ubiquitin conjugation (ubiquitylation) > ubiquitin-ligase E3 activities > RING-domain E3 ligase activities > RING-H2-class ligase activities > ubiquitin protein ligase (RIE1)

Organism: Solanum lycopersicum
Source: MapMan bin assignment (PLAZA 5.0)

Genes assigned to this bin (8):
LOC101245430, LOC101248749, LOC101251310, LOC101253241, LOC101263708, Solyc01g091600.4, Solyc04g008020.3, Solyc12g056400.3

Identifier: 19.2.2.1.4.3.3.7
Parent bin: Protein homeostasis > ubiquitin-proteasome system > ubiquitin-fold protein conjugation > ubiquitin conjugation (ubiquitylation) > ubiquitin-ligase E3 activities > RING-domain E3 ligase activities > RING-H2-class ligase activities
